L-valine biosynthesis in Pseudoxanthomonas composti

Class: Amino-acid biosynthesis. Proteins placed by automatic annotation (unreviewed entries).

Sub-pathway: L-valine from pyruvate
Step 1 of 4: acetolactate synthase (EC 2.2.1.6). Genes: EPA99_03165 (A0A4Q1JZM8)
  2 pyruvate + H(+) = (2S)-2-acetolactate + CO2 [RHEA:25249]
Step 2 of 4: ketol-acid reductoisomerase (NADP(+)) (EC 1.1.1.86); ketol-acid reductoisomerase [NAD(P)(+)] (EC 1.1.1.383). Genes: ilvC (EPA99_03160, A0A4Q1K0A2)
  (2R)-2,3-dihydroxy-3-methylbutanoate + NADP(+) = (2S)-2-acetolactate + NADPH + H(+) [RHEA:22068]
  (2R,3R)-2,3-dihydroxy-3-methylpentanoate + NADP(+) = (S)-2-ethyl-2-hydroxy-3-oxobutanoate + NADPH + H(+) [RHEA:13493]
Step 3 of 4: dihydroxy-acid dehydratase (EC 4.2.1.9). Genes: ilvD (EPA99_07320, A0A4Q1JXQ8)
  (2R,3R)-2,3-dihydroxy-3-methylpentanoate = (S)-3-methyl-2-oxopentanoate + H2O [RHEA:27694]
  (2R)-2,3-dihydroxy-3-methylbutanoate = 3-methyl-2-oxobutanoate + H2O [RHEA:24809]
Step 4 of 4: branched-chain-amino-acid transaminase (EC 2.6.1.42). Genes: EPA99_10895 (A0A4Q1JUZ8)
  L-leucine + 2-oxoglutarate = 4-methyl-2-oxopentanoate + L-glutamate [RHEA:18321]
  L-valine + 2-oxoglutarate = 3-methyl-2-oxobutanoate + L-glutamate [RHEA:24813]
  L-isoleucine + 2-oxoglutarate = (S)-3-methyl-2-oxopentanoate + L-glutamate [RHEA:24801]
